A KEGG organism pathway
Organism: Empidonax traillii (willow flycatcher) (Eukaryotes > Animals > Birds > Passeriformes)
Derived from the reference map by orthology, which does not show that the pathway is active here.

## Reaction sequence 1
1) Propanoyl-CoA => (S)-Methylmalonyl-CoA. ATP + Propanoyl-CoA + HCO3- <=> ADP + Orthophosphate + (S)-Methylmalonyl-CoA (R01859, EC 6.4.1.3). Catalysed by propionyl-CoA carboxylase alpha subunit: PCCA (114055818); propionyl-CoA carboxylase beta subunit: PCCB (114054787).
2) (S)-Methylmalonyl-CoA <=> (R)-Methylmalonyl-CoA. (R)-Methylmalonyl-CoA <=> (S)-Methylmalonyl-CoA (R02765, EC 5.1.99.1). Catalysed by methylmalonyl-CoA/ethylmalonyl-CoA epimerase: 114067914, 114064913.
3) (R)-Methylmalonyl-CoA <=> Succinyl-CoA (R00833, EC 5.4.99.2). Catalysed by methylmalonyl-CoA mutase: MMUT (114067066).

## Reaction sequence 2 (genes listed for only part of it)
1) Propanoyl-CoA <=> Propenoyl-CoA. Electron-transferring flavoprotein + Propanoyl-CoA <=> Reduced electron-transferring flavoprotein + Propenoyl-CoA (R04432, EC 1.3.8.1). Catalysed by butyryl-CoA dehydrogenase: ACADS (114056627). Alternatively: Propanoyl-CoA + Oxygen <=> Propenoyl-CoA + Hydrogen peroxide (R12356, EC 1.3.3.6). Catalysed by acyl-CoA oxidase: ACOX1 (114070254), ACOX3 (114061614).
2) Propenoyl-CoA <=> 3-Hydroxypropionyl-CoA. 3-Hydroxypropionyl-CoA <=> Propenoyl-CoA + H2O (R03045, EC 4.2.1.17). Catalysed by enoyl-CoA hydratase: ECHS1 (114067586); enoyl-CoA hydratase / 3-hydroxyacyl-CoA dehydrogenase / 3,2-trans-enoyl-CoA isomerase: EHHADH (114054815); enoyl-CoA hydratase / long-chain 3-hydroxyacyl-CoA dehydrogenase: HADHA (114071979).
3) 3-Hydroxypropionyl-CoA => 3-Hydroxypropanoate. 3-Hydroxypropanoate + CoA <=> 3-Hydroxypropionyl-CoA + H2O (R03158, EC 3.1.2.4). Catalysed by 3-hydroxyisobutyryl-CoA hydrolase: HIBCH (114066914).
4) 3-Hydroxypropanoate <=> 3-Oxopropanoate. Reaction R01608. No gene is listed for this step.
5) 3-Oxopropanoate => Acetyl-CoA. 3-Oxopropanoate + CoA + NAD+ <=> Acetyl-CoA + CO2 + NADH + H+ (R00705, EC 1.2.1.18, 1.2.1.27). Catalysed by malonate-semialdehyde dehydrogenase (acetylating) / methylmalonate-semialdehyde dehydrogenase: ALDH6A1 (114055984). Alternatively: 3-Oxopropanoate + CoA + NADP+ <=> Acetyl-CoA + CO2 + NADPH + H+ (R00706, EC 1.2.1.18). Catalysed by malonate-semialdehyde dehydrogenase (acetylating) / methylmalonate-semialdehyde dehydrogenase: ALDH6A1.

## Further reactions
  Propanoyl-CoA <=> Propionyladenylate. Propionyladenylate + CoA <=> AMP + Propanoyl-CoA (R00926, EC 6.2.1.1, 6.2.1.17). Catalysed by acetyl-CoA synthetase: ACSS2 (114057263), 114055990, ACSS1 (114060064); propionyl-CoA synthetase: ACSS3 (114068577), 114067010.
  Propionyladenylate <=> Propanoate. ATP + Propanoate <=> Diphosphate + Propionyladenylate (R01354, EC 6.2.1.1, 6.2.1.17). Catalysed by acetyl-CoA synthetase: ACSS2, 114055990, ACSS1; propionyl-CoA synthetase: ACSS3, 114067010.
  Thiamin diphosphate + 2-Oxobutanoate => 2-(alpha-Hydroxypropyl)thiamine diphosphate. 2-Oxobutanoate + Thiamin diphosphate <=> 2-(alpha-Hydroxypropyl)thiamine diphosphate + CO2 (R10996, EC 1.2.4.4). Catalysed by 2-oxoisovalerate dehydrogenase E1 component subunit beta: BCKDHB (114070040).
  2-(alpha-Hydroxypropyl)thiamine diphosphate + Enzyme N6-(lipoyl)lysine <=> Enzyme N6-(S-propyldihydrolipoyl)lysine + Thiamin diphosphate (R10997, EC 1.2.4.4). Catalysed by 2-oxoisovalerate dehydrogenase E1 component subunit beta: BCKDHB.
  Enzyme N6-(S-propyldihydrolipoyl)lysine => Enzyme N6-(dihydrolipoyl)lysine + Propanoyl-CoA. Propanoyl-CoA + Enzyme N6-(dihydrolipoyl)lysine <=> CoA + Enzyme N6-(S-propyldihydrolipoyl)lysine (R10998, EC 2.3.1.168). Catalysed by 2-oxoisovalerate dehydrogenase E2 component (dihydrolipoyl transacylase): DBT (114061661).
  Enzyme N6-(dihydrolipoyl)lysine => Enzyme N6-(lipoyl)lysine. Enzyme N6-(dihydrolipoyl)lysine + NAD+ <=> Enzyme N6-(lipoyl)lysine + NADH + H+ (R07618, EC 1.8.1.4). Catalysed by dihydrolipoyl dehydrogenase: DLD (114060557).
  beta-Alanine <=> 3-Oxopropanoate. beta-Alanine + 2-Oxoglutarate <=> 3-Oxopropanoate + L-Glutamate (R00908, EC 2.6.1.19). Catalysed by 4-aminobutyrate aminotransferase / (S)-3-amino-2-methylpropionate transaminase: ABAT (114058636).
  Acetyl-CoA => Malonyl-CoA. ATP + Acetyl-CoA + HCO3- <=> ADP + Orthophosphate + Malonyl-CoA (R00742, EC 6.4.1.2). Catalysed by acetyl-CoA carboxylase / biotin carboxylase 2: ACACB (114062660); acetyl-CoA carboxylase / biotin carboxylase 1: ACACA (114057474).
  Malonyl-CoA => Acetyl-CoA. Malonyl-CoA <=> Acetyl-CoA + CO2 (R00233, EC 4.1.1.9). Catalysed by malonyl-CoA decarboxylase: MLYCD (114060966).
  (S)-Methylmalonyl-CoA => Propanoyl-CoA. (S)-Methylmalonyl-CoA <=> Propanoyl-CoA + CO2 (R00923, EC 4.1.1.-). Catalysed by ethylmalonyl-CoA/methylmalonyl-CoA decarboxylase: ECHDC1 (114055919).
  (S)-Methylmalonate semialdehyde => Propanoyl-CoA. (S)-Methylmalonate semialdehyde + CoA + NAD+ <=> Propanoyl-CoA + CO2 + NADH + H+ (R00935, EC 1.2.1.27). Catalysed by malonate-semialdehyde dehydrogenase (acetylating) / methylmalonate-semialdehyde dehydrogenase: ALDH6A1.
  Succinate <=> Succinyl-CoA. GTP + Succinate + CoA <=> GDP + Orthophosphate + Succinyl-CoA (R00432, EC 6.2.1.4). Catalysed by succinyl-CoA synthetase alpha subunit: SUCLG1 (114067331); succinyl-CoA synthetase beta subunit: SUCLA2 (114060919), SUCLG2 (114060101).
  2-Hydroxybutanoic acid <=> 2-Oxobutanoate. 2-Hydroxybutanoic acid + NAD+ <=> 2-Oxobutanoate + NADH + H+ (R01000, EC 1.1.1.27). Catalysed by L-lactate dehydrogenase: LDHB (114068603), 114059450.

## Compounds on the reference map, across all species
Acetyl-CoA; Succinate; Thiamin diphosphate; Malonyl-CoA; Succinyl-CoA; beta-Alanine; Propanoyl-CoA; 2-Oxobutanoate; Glycerone phosphate; Propanoate; (S)-Lactate; 3-Oxopropanoate; (S)-Lactaldehyde; Propanal; Acrylic acid; Methylglyoxal; Propane-1,2-diol; (S)-Methylmalonyl-CoA; Propynoate; Lactoyl-CoA; Propenoyl-CoA; 3-Hydroxypropanoate; (R)-Methylmalonyl-CoA; Methylmalonate; 2-Methylcitrate; beta-Alanyl-CoA; Propanoyl phosphate; (Z)-But-2-ene-1,2,3-tricarboxylate; (2S,3R)-3-Hydroxybutane-1,2,3-tricarboxylate; Hydroxyacetone; 3-Hydroxypropionyl-CoA; Propane-1-ol; Propionyladenylate; 2-Hydroxybutanoic acid; 3-Oxopropionyl-CoA; (S)-Methylmalonate semialdehyde; Enzyme N6-(lipoyl)lysine; Enzyme N6-(dihydrolipoyl)lysine; 2-(alpha-Hydroxypropyl)thiamine diphosphate; Enzyme N6-(S-propyldihydrolipoyl)lysine; 2-Methyl-trans-aconitate

Name of this pathway: Propanoate metabolism - Empidonax traillii (willow flycatcher)
KEGG pathway etl00640
Class: Metabolism > Carbohydrate metabolism

## Modules complete in this genome
  Propanoyl-CoA metabolism, propanoyl-CoA => succinyl-CoA (M00741)

## Related pathways
  Glycolysis / Gluconeogenesis; Citrate cycle (TCA cycle); Glycine, serine and threonine metabolism; Cysteine and methionine metabolism; Valine, leucine and isoleucine degradation; beta-Alanine metabolism; Pyruvate metabolism; Pantothenate and CoA biosynthesis
